Pathway: Porphyrin metabolism - Aspergillus chevalieri
KEGG pathway ache00860
Organism: Aspergillus chevalieri (Eukaryotes > Fungi > Ascomycetes > Eurotiomycetes)
Projected from a reference pathway through KEGG orthologs, so not all of it need apply to this organism.
Only part of this genome's gene assignments is listed here.
Class: Metabolism > Metabolism of cofactors and vitamins

[Heme biosynthesis, animals and fungi, glycine => heme (module M00868, complete in this genome)]
(1) Glycine => 5-Aminolevulinate. Succinyl-CoA + Glycine <=> 5-Aminolevulinate + CoA + CO2 (R00830, EC 2.3.1.37). Catalysed by 5-aminolevulinate synthase: HEM1 (ACHE_20491S).
(2) 5-Aminolevulinate => Porphobilinogen. 2 5-Aminolevulinate <=> Porphobilinogen + 2 H2O (R00036, EC 4.2.1.24). Catalysed by porphobilinogen synthase: HEM2 (ACHE_31013A).
(3) Porphobilinogen => Hydroxymethylbilane. 4 Porphobilinogen + H2O <=> Hydroxymethylbilane + 4 Ammonia (R00084, EC 2.5.1.61). Catalysed by hydroxymethylbilane synthase: HEM3 (ACHE_41195S).
(4) Hydroxymethylbilane => Uroporphyrinogen III. Hydroxymethylbilane <=> Uroporphyrinogen III + H2O (R03165, EC 4.2.1.75). Catalysed by uroporphyrinogen-III synthase: ACHE_10513S.
(5) Uroporphyrinogen III => Coproporphyrinogen III. Uroporphyrinogen III <=> Coproporphyrinogen III + 4 CO2 (R03197, EC 4.1.1.37). Catalysed by uroporphyrinogen decarboxylase: HEM12 (ACHE_11692A).
(6) Coproporphyrinogen III => Protoporphyrinogen IX. Coproporphyrinogen III + Oxygen <=> Protoporphyrinogen IX + 2 CO2 + 2 H2O (R03220, EC 1.3.3.3). Catalysed by coproporphyrinogen III oxidase: HEM13 (ACHE_11266A).
(7) Protoporphyrinogen IX => Protoporphyrin. Protoporphyrinogen IX + 3 Oxygen <=> Protoporphyrin + 3 Hydrogen peroxide (R03222, EC 1.3.3.4). Catalysed by protoporphyrinogen/coproporphyrinogen III oxidase: HEM14 (ACHE_80642S).
(8) Protoporphyrin => Heme. Protoporphyrin + Fe2+ <=> Heme + 2 H+ (R00310, EC 4.98.1.1). Catalysed by protoporphyrin/coproporphyrin ferrochelatase: HEM15 (ACHE_21323S).

[Siroheme biosynthesis, glutamyl-tRNA => siroheme (module M00846, partly present)]
(1) L-Glutamyl-tRNA(Glu) => (S)-4-Amino-5-oxopentanoate. Reaction R04109.
(2) (S)-4-Amino-5-oxopentanoate => 5-Aminolevulinate. Reaction R02272.
(3) 5-Aminolevulinate => Porphobilinogen. Reaction R00036 (HEM2), as in step 2 of module M00868.
(4) Porphobilinogen => Hydroxymethylbilane. Reaction R00084 (HEM3), as in step 3 of module M00868.
(5) Hydroxymethylbilane => Uroporphyrinogen III. Reaction R03165 (ACHE_10513S), as in step 4 of module M00868.
(6) Uroporphyrinogen III => Precorrin 2. 2 S-Adenosyl-L-methionine + Uroporphyrinogen III <=> 2 S-Adenosyl-L-homocysteine + Precorrin 2 (R03194, EC 2.1.1.107). Catalysed by uroporphyrin-III C-methyltransferase: ACHE_70417S.
(7) Precorrin 2 => Sirohydrochlorin. Precorrin 2 + NAD+ <=> Sirohydrochlorin + NADH + H+ (R03947, EC 1.3.1.76). Catalysed by precorrin-2 dehydrogenase / sirohydrochlorin ferrochelatase: MET8 (ACHE_60971S).
(8) Sirohydrochlorin => Siroheme. Siroheme + 2 H+ <=> Fe2+ + Sirohydrochlorin (R02864, EC 4.99.1.4). Catalysed by precorrin-2 dehydrogenase / sirohydrochlorin ferrochelatase: MET8.

[Heme biosynthesis, bacteria, glutamyl-tRNA => coproporphyrin III => heme (module M00926, partly present)]
(1) L-Glutamyl-tRNA(Glu) => (S)-4-Amino-5-oxopentanoate. Reaction R04109.
(2) (S)-4-Amino-5-oxopentanoate => 5-Aminolevulinate. Reaction R02272.
(3) 5-Aminolevulinate => Porphobilinogen. Reaction R00036 (HEM2), as in step 2 of module M00868.
(4) Porphobilinogen => Hydroxymethylbilane. Reaction R00084 (HEM3), as in step 3 of module M00868.
(5) Hydroxymethylbilane => Uroporphyrinogen III. Reaction R03165 (ACHE_10513S), as in step 4 of module M00868.
(6) Uroporphyrinogen III => Coproporphyrinogen III. Reaction R03197 (HEM12), as in step 5 of module M00868.
(7) Coproporphyrinogen III => Coproporphyrin III. Coproporphyrinogen III + 3 Oxygen <=> Coproporphyrin III + 3 Hydrogen peroxide (R04178, EC 1.3.3.15). Catalysed by protoporphyrinogen/coproporphyrinogen III oxidase: HEM14.
(8) Coproporphyrin III => Fe-coproporphyrin III. Fe-coproporphyrin III + 2 H+ <=> Coproporphyrin III + Fe2+ (R11329, EC 4.99.1.9). Catalysed by protoporphyrin/coproporphyrin ferrochelatase: HEM15.
(9) Fe-coproporphyrin III => Heme. Reaction R11522.

[Further reactions]
L-Glutamate => L-Glutamyl-tRNA(Glu). tRNA(Glu) + L-Glutamate + ATP <=> L-Glutamyl-tRNA(Glu) + Diphosphate + AMP (R05578, EC 6.1.1.17). Catalysed by glutamyl-tRNA synthetase: MSE1 (ACHE_60372S), ACHE_60874S.
Uroporphyrinogen I => Coproporphyrinogen I. Uroporphyrinogen I <=> Coproporphyrinogen I + 4 CO2 (R04972, EC 4.1.1.37). Catalysed by uroporphyrinogen decarboxylase: HEM12.
Fe2+ => Fe3+. Oxygen + 4 Fe2+ + 4 H+ <=> 4 Fe3+ + 2 H2O (R00078, EC 1.16.3.1). Catalysed by ferritin heavy chain: ACHE_80196A; frataxin: FRR4 (ACHE_10785S).
Bilirubin beta-diglucuronide => D-Urobilinogen. Bilirubin beta-diglucuronide + 2 H2O + 3 Reduced acceptor <=> D-Urobilinogen + 2 D-Glucuronate + 3 Acceptor (R04979, EC 3.2.1.31). Catalysed by beta-glucuronidase: ACHE_20336A.
Heme => Cytochrome c. Cytochrome c <=> Apocytochrome c + Heme (R02480, EC 4.4.1.17). Catalysed by cytochrome c heme-lyase: CYT2 (ACHE_20613A), CYC3 (ACHE_31044S).
Heme => Heme O. Heme + H2O + trans,trans-Farnesyl diphosphate <=> Heme O + Diphosphate (R07411, EC 2.5.1.141). Catalysed by heme o synthase: COX10 (ACHE_11414A).
Heme O => Heme A. Heme O + H2O + 2 Acceptor <=> Heme A + 2 Reduced acceptor (R07412, EC 1.17.99.9). Catalysed by heme a synthase: COX15_2 (ACHE_80537A).

[Modules complete in this genome]
Heme biosynthesis, animals and fungi, glycine => heme (M00868)
